# RNA processing > organelle machinery > RNA modification > C-to-U RNA editing > PPR-type RNA editing factor activities > RNA editing factor (MEF11)

Organism: Secale cereale
Source: MapMan bin assignment (PLAZA 5.0)

Genes assigned to this bin (1):
- GWHGASIY031362

Identifier: 16.11.3.3.4.9
Parent bin: RNA processing > organelle machinery > RNA modification > C-to-U RNA editing > PPR-type RNA editing factor activities
